A KEGG organism pathway
Organism: Theobroma cacao (cacao) (Eukaryotes > Plants > Eudicots > Mallow family)
Derived from the reference map by orthology, which does not show that the pathway is active here.

Reaction sequence 1
1. Palmitoyl-CoA => 3-Dehydrosphinganine. Palmitoyl-CoA + L-Serine <=> 3-Dehydrosphinganine + CoA + CO2 (R01281, EC 2.3.1.50). Catalysed by serine palmitoyltransferase: LCB1 (18595588), 18601102, LCB2 (18605179).
2. 3-Dehydrosphinganine => Sphinganine. Sphinganine + NADP+ <=> 3-Dehydrosphinganine + NADPH + H+ (R02978, EC 1.1.1.102). Catalysed by 3-dehydrosphinganine reductase: 18600959, 18602919, 18602920.
3. Sphinganine => Dihydroceramide. Acyl-CoA + Sphinganine <=> CoA + Dihydroceramide (R06517, EC 2.3.1.291, 2.3.1.297). Catalysed by very-long-chain ceramide synthase: 18604938, 18610126; ceramide synthase: LOH2 (18607938).
4. Dihydroceramide => N-Acylsphingosine. Dihydroceramide + 2 Ferrocytochrome b5 + Oxygen + 2 H+ <=> N-Acylsphingosine + 2 Ferricytochrome b5 + 2 H2O (R06519, EC 1.14.19.17). Catalysed by sphingolipid 4-desaturase/C4-monooxygenase: DES-1-LIKE (18596872).
5. N-Acylsphingosine => Sphingosine. N-Acylsphingosine + H2O <=> Fatty acid + Sphingosine (R01494, EC 3.5.1.23). Catalysed by neutral ceramidase: 18590562, 18597615.

Reaction sequence 2
1. Sphingosine => Sphingosine 1-phosphate. Sphingosine + ATP <=> Sphingosine 1-phosphate + ADP (R01926, EC 2.7.1.91). Catalysed by sphingosine kinase: SPHK1 (18596946).
2. Sphingosine 1-phosphate => Ethanolamine phosphate. Sphingosine 1-phosphate <=> Ethanolamine phosphate + Hexadecenal (R06516, EC 4.1.2.27). Catalysed by sphinganine-1-phosphate aldolase: DPL1 (18608940).

Further reactions
* Dihydroceramide => Sphinganine. Dihydroceramide + H2O <=> Fatty acid + Sphinganine (R06518, EC 3.5.1.23). Catalysed by dihydroceramidase: ATCES1 (18597263), LOC18602684 (18602684); neutral ceramidase: 18590562, 18597615.
* Sphinganine => Sphinganine 1-phosphate. ATP + Sphinganine <=> ADP + Sphinganine 1-phosphate (R02976, EC 2.7.1.91). Catalysed by sphingosine kinase: SPHK1.
* Sphinganine 1-phosphate => Ethanolamine phosphate. Sphinganine 1-phosphate <=> Ethanolamine phosphate + Hexadecanal (R02464, EC 4.1.2.27). Catalysed by sphinganine-1-phosphate aldolase: DPL1.
* Sphinganine => Phytosphingosine. Sphinganine + 2 Ferrocytochrome b5 + Oxygen + 2 H+ <=> Phytosphingosine + 2 Ferricytochrome b5 + H2O (R06525, EC 1.14.18.5). Catalysed by sphinganine C4-monooxygenase: 18593089, 18610411, 18610412, 18610413, 18610417.
* Phytoceramide => Phytosphingosine. Phytoceramide + H2O <=> Fatty acid + Phytosphingosine (R06528, EC 3.5.1.23). Catalysed by neutral ceramidase: 18590562, 18597615.
* Dihydroceramide => Phytoceramide. Dihydroceramide + 2 Ferrocytochrome b5 + Oxygen + 2 H+ <=> Phytoceramide + 2 Ferricytochrome b5 + H2O (R06526, EC 1.14.18.5). Catalysed by sphinganine C4-monooxygenase: 18593089, 18610411, 18610412, 18610413, 18610417.
* N-Acylsphingosine => Ceramide 1-phosphate. ATP + N-Acylsphingosine <=> ADP + Ceramide 1-phosphate (R01495, EC 2.7.1.138). Catalysed by ceramide kinase: ACD5 (18605306).
* Digalactosylceramide => Galactosylceramide. Digalactosylceramide + H2O <=> Galactosylceramide + D-Galactose (R04019, EC 3.2.1.22). Catalysed by alpha-galactosidase: LOC18587492 (18587492), LOC18595303 (18595303), LOC18596902 (18596902), LOC18604425 (18604425), LOC18608411 (18608411), AGAL1 (18608418).
* Sphingosine => N-Acylsphingosine. Acyl-CoA + Sphingosine <=> CoA + N-Acylsphingosine (R01496, EC 2.3.1.291, 2.3.1.297). Catalysed by very-long-chain ceramide synthase: 18604938, 18610126; ceramide synthase: LOH2.
* Glucosylceramide => N-Acylsphingosine. Glucosylceramide + H2O <=> D-Glucose + N-Acylsphingosine (R01498, EC 3.2.1.45). Catalysed by non-lysosomal glucosylceramidase: 18592889, 18602754, 18607106.
* Lactosylceramide => Glucosylceramide. Lactosylceramide + H2O <=> Glucosylceramide + D-Galactose (R03355, EC 3.2.1.23). Catalysed by beta-galactosidase: 18587232; beta-galactosidase: BGAL17 (18596143).
* Gangliotriaosylceramide-II3 sulfate => Lactosylceramide sulfate. Gangliotriaosylceramide-II3 sulfate + H2O <=> Lactosylceramide sulfate + N-Acetyl-D-galactosamine (R12963, EC 3.2.1.52). Catalysed by hexosaminidase: HEXO1 (18586241), HEXO3 (18598700), HEXO2 (18599893).
* Globoside => alpha-D-Galactosyl-(1->4)-beta-D-galactosyl-(1->4)-beta-D-glucosyl-(1<->1)-ceramide. alpha-D-Galactosyl-(1->4)-beta-D-galactosyl-(1->4)-beta-D-glucosyl-(1<->1)-ceramide + N-Acetyl-D-galactosamine <=> Globoside + H2O (R04184, EC 3.2.1.52). Catalysed by hexosaminidase: HEXO1, HEXO3, HEXO2.
* alpha-D-Galactosyl-(1->4)-beta-D-galactosyl-(1->4)-beta-D-glucosyl-(1<->1)-ceramide => Lactosylceramide. alpha-D-Galactosyl-(1->4)-beta-D-galactosyl-(1->4)-beta-D-glucosyl-(1<->1)-ceramide + H2O <=> D-Galactose + Lactosylceramide (R03618, EC 3.2.1.22). Catalysed by alpha-galactosidase: LOC18587492, LOC18595303, LOC18596902, LOC18604425, LOC18608411, AGAL1.
* D-Galactosyl-N-acetyl-D-galactosaminyl-(N-acetylneuraminyl)-D-galactosyl-D-glucosylceramide => N-Acetyl-D-galactosaminyl-(N-acetylneuraminyl)-D-galactosyl-D-glucosylceramide. D-Galactosyl-N-acetyl-D-galactosaminyl-(N-acetylneuraminyl)-D-galactosyl-D-glucosylceramide + H2O <=> N-Acetyl-D-galactosaminyl-(N-acetylneuraminyl)-D-galactosyl-D-glucosylceramide + D-Galactose (R04633, EC 3.2.1.23). Catalysed by beta-galactosidase: BGAL17.
* N-Acetyl-D-galactosaminyl-(N-acetylneuraminyl)-D-galactosyl-D-glucosylceramide => GM3. N-Acetyl-D-galactosaminyl-(N-acetylneuraminyl)-D-galactosyl-D-glucosylceramide + H2O <=> GM3 + N-Acetyl-D-galactosamine (R04586, EC 3.2.1.52). Catalysed by hexosaminidase: HEXO1, HEXO3, HEXO2.
* GA1 => GA2. GA1 + H2O <=> GA2 + D-Galactose (R05112, EC 3.2.1.23). Catalysed by beta-galactosidase: BGAL17.
* GA2 => Lactosylceramide. GA2 + H2O <=> Lactosylceramide + N-Acetyl-D-galactosamine (R03492, EC 3.2.1.52). Catalysed by hexosaminidase: HEXO1, HEXO3, HEXO2.
* D-Glucosylsphingosine => Sphingosine. D-Glucosylsphingosine + H2O <=> D-Glucose + Sphingosine (R13178, EC 3.2.1.45). Catalysed by non-lysosomal glucosylceramidase: 18592889, 18602754, 18607106.

Other genes on the map
* 18602251: proactivator polypeptide-like 1 [K12382]

Compounds on the reference map, across all species
L-Serine; Palmitoyl-CoA; N-Acylsphingosine; Sphingosine; Ethanolamine phosphate; Sphingomyelin; Sphinganine; Sphinganine 1-phosphate; Glucosylceramide; Lactosylceramide; Psychosine; Galactosylceramide; 3-Dehydrosphinganine; Ceramide 1-phosphate; D-Glucosylsphingosine; Globoside; Lactosylceramide sulfate; Sphingosyl-phosphocholine; GM3; alpha-D-Galactosyl-(1->4)-beta-D-galactosyl-(1->4)-beta-D-glucosyl-(1<->1)-ceramide; N-Acetyl-D-galactosaminyl-(N-acetylneuraminyl)-D-galactosyl-D-glucosylceramide; D-Galactosyl-N-acetyl-D-galactosaminyl-(N-acetylneuraminyl)-D-galactosyl-D-glucosylceramide; Ceramide 2-aminoethylphosphonate; Ceramide phosphoethanolamine; Sphingosine 1-phosphate; Sulfatide; Digalactosylceramide; Digalactosylceramide sulfate; GM4; GA2; GA1; Dihydroceramide; Phytosphingosine; Phytoceramide; Gangliotriaosylceramide-II3 sulfate

Name of this pathway: Sphingolipid metabolism - Theobroma cacao (cacao)
KEGG pathway tcc00600
Class: Metabolism > Lipid metabolism

Modules complete in this genome
* Sphingosine biosynthesis (M00099)
* Sphingosine degradation (M00100)
* Ceramide biosynthesis (M00094)

Related pathways
* Glycine, serine and threonine metabolism; Glycosphingolipid biosynthesis - lacto and neolacto series; Glycosphingolipid biosynthesis - globo and isoglobo series; Glycosphingolipid biosynthesis - ganglio series
